L-phenylalanine biosynthesis in Mollisia scopiformis

Class: Amino-acid biosynthesis. Proteins placed by automatic annotation (unreviewed entries).

Sub-pathway: phenylpyruvate from prephenate
Step 1 of 1: prephenate dehydratase (EC 4.2.1.51). Genes: LY89DRAFT_579899 (A0A194XJD6)
  prephenate + H(+) = 3-phenylpyruvate + CO2 + H2O [RHEA:21648]
